L-cysteine biosynthesis in Mycetocola tolaasinivorans

Class: Amino-acid biosynthesis. Proteins placed by automatic annotation (unreviewed entries).

Sub-pathway: L-cysteine from L-homocysteine and L-serine
Step 1 of 2: cystathionine beta-synthase (EC 4.2.1.22). Genes: D9V32_13610 (A0A3L7A1I2)
  L-homocysteine + L-serine = L,L-cystathionine + H2O [RHEA:10112]
